One subsystem of EMBL GEMs Desulfotomaculum thermosubterraneum DSM 16057, a genome-scale metabolic model of Desulfotomaculum thermosubterraneum DSM 16057: 11 reactions and 13 genes.
The model file names no subsystems; reactions are grouped by the subsystem or pathway that their identifiers have in BiGG, VMH, KEGG or MetaCyc, so a group may be only a fragment of its pathway.

reaction | equation | compartment | EC | gene rule | PMID
Alanyl aminopeptidase (cys-gly) | Cys-Gly + H2O -> L-Cysteine + Glycine | cytosol | 3.4.13.18 | WP_072869660.1 or WP_072869721.1 | -
Cysteine desulfurase | L-Cysteine -> L-Alanine + Sulfur | cytosol | - | WP_072869721.1 | -
Cysteine transaminase | 2-Oxoglutarate + L-Cysteine <-> L-Glutamate + Mercaptopyruvate | cytosol | 2.6.1.3 | WP_072867172.1 | -
Sulfate adenyltransferase | ATP + GTP + H2O + Sulfate -> Adenosine 5'-phosphosulfate + GDP + Phosphate + Diphosphate | cytosol | 2.7.7.4 | WP_072871223.1 | -
Adenylyl-sulfate kinase | Adenosine 5'-phosphosulfate + ATP -> ADP + H+ + 3'-Phosphoadenylyl sulfate | cytosol | 2.7.1.25 | WP_072871116.1 or WP_084062584.1 | -
Phosphoadenylyl-sulfate reductase (thioredoxin) | 3'-Phosphoadenylyl sulfate + Reduced thioredoxin -> 2 H+ + Adenosine 3',5'-bisphosphate + Sulfite + Oxidized thioredoxin | cytosol | 1.8.4.8 | WP_072867512.1 or WP_072867802.1 or WP_084062321.1 | -
3',5'-bisphosphate nucleotidase | H2O + Adenosine 3',5'-bisphosphate -> AMP + Phosphate | cytosol | 3.1.3.7 | WP_072867570.1 | -
Sulfite reductase  NADPH2 | 5 H+ + 3 NADPH + Sulfite -> 3 H2O + Hydrogen sulfide + 3 NADP+ | cytosol | 1.8.1.2 | - | -
Cysteine synthase | O-Acetyl-L-serine + Hydrogen sulfide -> Acetate + L-Cysteine + H+ | cytosol | 2.5.1.65 | WP_072870308.1 | -
Serine O-acetyltransferase | Acetyl-CoA + L-Serine <-> O-Acetyl-L-serine + CoA | cytosol | 2.3.1.30 | WP_072868685.1 | -
O-acetyl-L-serine sulfhydrylase | O-Acetyl-L-serine + Thiosulfate -> Acetate + S-Sulfo-L-cysteine | cytosol | 2.5.1.47 | WP_072868639.1 | -

Subsystem: Cysteine Metabolism